Organism: Sphingorhabdus rigui. Proteins placed by automatic annotation (unreviewed entries).

Sub-pathway: 5-aminolevulinate from glycine
Step 1 of 1: 5-aminolevulinate synthase (EC 2.3.1.37). Genes: GGR91_001031 (A0A840AWU6)
  succinyl-CoA + glycine + H(+) = 5-aminolevulinate + CO2 + CoA [RHEA:12921]

Sub-pathway: coproporphyrinogen-III from 5-aminolevulinate
Step 1 of 4: porphobilinogen synthase (EC 4.2.1.24). Genes: GGR91_001749 (A0A840B0Q4)
  2 5-aminolevulinate = porphobilinogen + 2 H2O + H(+) [RHEA:24064]
Step 2 of 4: hydroxymethylbilane synthase (EC 2.5.1.61). Genes: hemC (GGR91_000362, A0A840AZN8)
  4 porphobilinogen + H2O = hydroxymethylbilane + 4 NH4(+) [RHEA:13185]
Step 4 of 4: uroporphyrinogen decarboxylase (EC 4.1.1.37). Genes: hemE (GGR91_002036, A0A840B3C0)
  uroporphyrinogen III + 4 H(+) = coproporphyrinogen III + 4 CO2 [RHEA:19865]

Sub-pathway: protoporphyrin-IX from protoporphyrinogen-IX
Step 1 of 1. Genes: GGR91_002035 (A0A840B1H5)
  protoporphyrinogen IX + 3 A = protoporphyrin IX + 3 AH2 [RHEA:62000]

Pathway: protoporphyrin-IX biosynthesis (porphyrin-containing compound metabolism) in Sphingorhabdus rigui.
